Organism: Marinobacterium lutimaris. Proteins placed by automatic annotation (unreviewed entries).

Sub-pathway: betaine from betaine aldehyde
Step 1 of 1: betaine-aldehyde dehydrogenase (EC 1.2.1.8); choline dehydrogenase (EC 1.1.99.1). Genes: betA (SAMN05444390_101170, A0A1H5TVR1)
  betaine aldehyde + NAD(+) + H2O = glycine betaine + NADH + 2 H(+) [RHEA:15305]
  choline + A = betaine aldehyde + AH2 [RHEA:17433]
Step 1 of 1: betaine-aldehyde dehydrogenase (EC 1.2.1.8). Genes: betB (SAMN05444390_101171, A0A1H5TU26)
  betaine aldehyde + NAD(+) + H2O = glycine betaine + NADH + 2 H(+) [RHEA:15305]
  betaine aldehyde + NADP(+) + H2O = glycine betaine + NADPH + 2 H(+) [RHEA:30067]

Not placed at a step:
Other members. Genes: betI (SAMN05444390_101172, A0A1H5TUC6)

Pathway: betaine biosynthesis via choline pathway (amine and polyamine biosynthesis) in Marinobacterium lutimaris.
